Glutamate metabolism in Sphingopyxis baekryungensis DSM 16222
Subsystem of EMBL GEMs Sphingopyxis baekryungensis DSM 16222, a genome-scale metabolic model of Sphingopyxis baekryungensis DSM 16222. It holds 4 reactions and 5 genes.
The model file names no subsystems; reactions are grouped by the subsystem or pathway that their identifiers have in BiGG, VMH, KEGG or MetaCyc, so a group may be only a fragment of its pathway.

1. Glutamine synthetase (GLNS), EC 6.3.1.2
   ATP + L-Glutamate + Ammonium → ADP + L-Glutamine + H+ + Phosphate  (cytosol)
   Genes: WP_022673099.1

2. Glutamate synthase (NADPH) (GLUSy), EC 1.4.1.13
   2-Oxoglutarate + L-Glutamine + H+ + NADPH → 2 L-Glutamate + NADP+  (cytosol)
   Genes: WP_022673631.1 and WP_022673633.1

3. Glutamate dehydrogenase  NAD (GLUDxi), EC 1.4.1.4
   L-Glutamate + H2O + NAD+ → 2-Oxoglutarate + H+ + NADH + Ammonium  (cytosol)
   Genes: WP_022672838.1 or WP_022674250.1

4. Glutamate dehydrogenase (NADP) (GLUDy), EC 1.4.1.4
   L-Glutamate + H2O + NADP+ ⇌ 2-Oxoglutarate + H+ + NADPH + Ammonium  (cytosol)
   Genes: WP_022672838.1

Genes: WP_022673099.1, WP_022672838.1, WP_022674250.1, WP_022673631.1, WP_022673633.1